Organism: Triticum dicoccoides
Source: MapMan bin assignment (PLAZA 5.0)

Genes assigned to this bin (5):
TRIDC2AG021400, TRIDC2BG025420, TRIDC5AG013640, TRIDC5AG076550, TRIDC5BG015730

MapMan bin: RNA biosynthesis > DNA-dependent RNA polymerase (Pol) complexes > Pol I-V shared regulatory components > subunit 9
Identifier: 15.1.6.7
Parent bin: RNA biosynthesis > DNA-dependent RNA polymerase (Pol) complexes > Pol I-V shared regulatory components
